Carbohydrate-active enzymes of one genome, by CAZy family (locus or protein name [GenBank protein]).
Glycoside Hydrolases (GH) in 32 proteins; GlycosylTransferases (GT) in 33 proteins; Polysaccharide Lyases (PL) in 2 proteins; Carbohydrate Esterases (CE) in 3 proteins; Carbohydrate-Binding Modules (CBM) in 7 proteins

GH1
  STA22820_29710 (fragment) [BEI17598.1]
GH2
  STA22820_30130 (UidA) [BEI17640.1]
GH3
  STA22820_23510 (BglX) [BEI16978.1]
  STA22820_28400 (fragment) [BEI17467.1]
  STA22820_16330 (NagZ) [BEI16260.1]
GH4
  STA22820_30050 [BEI17632.1]
  STA22820_16070 (MelA) [BEI16234.1]
GH8
  STA22820_33180 (BcsZ) [BEI17945.1]
GH13
  STA22820_19150 [BEI16542.1]
GH18+GH18+GH18
  STA22820_19410 (fragment) [BEI16568.1]
GH20
  STA22820_25690 [BEI17196.1]
GH23
  STA22820_26110 [BEI17238.1]
  STA22820_03050 (MltC) [BEI14932.1]
  STA22820_05750 (SltY) [BEI15202.1]
  STA22820_08860 [BEI15513.1]
  STA22820_08090 (MltF) [BEI15436.1]
  STA22820_15740 [BEI16201.1]
GH23+CBM50+CBM50
  STA22820_28040 (MltD) [BEI17431.1]
GH73
  STA22820_12350 (FlgJ) [BEI15862.1]
GH77
  STA22820_32350 (MalQ) [BEI17862.1]
GH102
  STA22820_07460 (MltA) [BEI15373.1]
GH103
  STA22820_24660 (MltB) [BEI17093.1]
GH105
  STA22820_24860 [BEI17113.1]
GH108
  STA22820_18070 [BEI16434.1]
  STA22820_20180 [BEI16645.1]
GH154
  STA22820_24830 [BEI17110.1]
GH186
  STA22820_11580 [BEI15785.1]
GHnc
  STA22820_02480 (fragment) [BEI14875.1]
  STA22820_20920 (MltG) [BEI16719.1]
GT2
  STA22820_12890 (ArnC) [BEI15916.1]
  STA22820_00520 [BEI14679.1]
  STA22820_11590 (MdoH) [BEI15786.1]
GT4
  STA22820_11930 (fragment) [BEI15820.1]
  STA22820_00590 [BEI14686.1]
  STA22820_11940 (fragment) [BEI15821.1]
  STA22820_11920 [BEI15819.1]
  STA22820_00540 [BEI14681.1]
  STA22820_00550 [BEI14682.1]
  STA22820_00580 (fragment) [BEI14685.1]
GT5
  STA22820_32400 (GlgA) [BEI17867.1]
GT9
  STA22820_00600 (RfaC) [BEI14687.1]
  STA22820_00610 (RfaF) [BEI14688.1]
  STA22820_00560 (RfaQ) [BEI14683.1]
GT19
  STA22820_07770 (LpxB) [BEI15404.1]
GT25
  STA22820_22510 [BEI16878.1]
  STA22820_22550 [BEI16882.1]
  STA22820_11910 (LsgD) [BEI15818.1]
GT26
  STA22820_00910 (WecG) [BEI14718.1]
GT28
  STA22820_06740 (MurG) [BEI15301.1]
GT30
  STA22820_00530 (WaaA) [BEI14680.1]
GT35
  STA22820_32410 (GlgP) [BEI17868.1]
  STA22820_32340 (MalP) [BEI17861.1]
GT51
  STA22820_05640 (MtgA) [BEI15191.1]
  STA22820_31970 (MrcA) [BEI17824.1]
  STA22820_07290 (MrcB) [BEI15356.1]
GT52
  STA22820_11990 [BEI15826.1]
GT56
  STA22820_00890 [BEI14716.1]
GT73
  STA22820_23490 [BEI16976.1]
GT83
  STA22820_12920 (ArnT) [BEI15919.1]
GT119
  STA22820_06730 (FtsW) [BEI15300.1]
  STA22820_26010 (MrdB) [BEI17228.1]
GT120
  STA22820_00900 (WzyE) [BEI14717.1]
PL8
  STA22820_28900 [BEI17517.1]
  STA22820_28910 [BEI17518.1]
CE9
  STA22820_24870 (Naga_1) [BEI17114.1]
  STA22820_25750 (Naga_2) [BEI17202.1]
CE11
  STA22820_06800 (LpxC) [BEI15307.1]
CBM34+GH13
  STA22820_09540 (MalZ) [BEI15581.1]
CBM48+GH13
  STA22820_32370 (GlgB) [BEI17864.1]
  STA22820_32380 (GlgX) [BEI17865.1]
CBM50
  STA22820_14500 (MepM) [BEI16077.1]
  STA22820_28480 (NlpD) [BEI17475.1]
CBM50+CBM50
  STA22820_03780 (AmiB) [BEI15005.1]

This is Edwardsiella ictaluri STA22820.